RNA processing > organelle machinery > pre-mRNA splicing > mitochondrial RNA splicing > group-II intron splicing > splicing factor (mPTH)
Lupinus albus, MapMan bin assignment (PLAZA 5.0)

Identifier: 16.11.4.2.1.9
Parent bin: RNA processing > organelle machinery > pre-mRNA splicing > mitochondrial RNA splicing > group-II intron splicing

Genes assigned to this bin (1):
- Lalb_Chr12g0205241
